Pathway: Bacterial invasion of epithelial cells - Yamadazyma tenuis
KEGG pathway cten05100
Organism: Yamadazyma tenuis (Eukaryotes > Fungi > Ascomycetes > Pichiomycetes)
Projected from a reference pathway through KEGG orthologs, so not all of it need apply to this organism.
Class: Human Diseases > Infectious disease: bacterial

Many pathogenic bacteria can invade phagocytic and non-phagocytic cells and colonize them intracellularly, then become disseminated to other cells. Invasive bacteria induce their own uptake by non-phagocytic host cells (e.g. epithelial cells) using two mechanisms referred to as zipper model and trigger model. Listeria, Staphylococcus, Streptococcus, and Yersinia are examples of bacteria that enter using the zipper model. These bacteria express proteins on their surfaces that interact with cellular receptors, initiating signalling cascades that result in close apposition of the cellular membrane around the entering bacteria. Shigella and Salmonella are the examples of bacteria entering cells using the trigger model. These bacteria use type III secretion systems to inject protein effectors that interact with the actin cytoskeleton.

## Genes
- CDC42 (90982117): cell division control protein 42 [K04393]
- RHO1 (18249353): Ras homolog gene family, member A [K04513]
- CHC1 (18245864): clathrin heavy chain [K04646]
- ARC15 (18247933): actin related protein 2/3 complex, subunit 5 [K05754]
- ARC19 (18249135): actin related protein 2/3 complex, subunit 4 [K05755]
- ARC18 (18250750): actin related protein 2/3 complex, subunit 3 [K05756]
- ARC40 (18246967): actin related protein 2/3 complex, subunit 1A/1B [K05757]
- ARC35 (18247532): actin related protein 2/3 complex, subunit 2 [K05758]
- CDC10 (18248361): septin 3/9/12 [K16938]
- ARP2 (18246571): actin-related protein 2 [K17260]
- ARP3 (18247072): actin-related protein 3 [K18584]
